One subsystem of EMBL GEMs Rhizobium flavum YW14, a genome-scale metabolic model of Rhizobium flavum YW14: 5 reactions and 6 genes.
The model file names no subsystems; reactions are grouped by the subsystem or pathway that their identifiers have in BiGG, VMH, KEGG or MetaCyc, so a group may be only a fragment of its pathway.

- ATP + Deamino-NAD+ + L-Glutamine + H2O => AMP + L-Glutamate + H+ + NAD+ + Diphosphate in the cytosol. Nicotinate-mononucleotide adenylyltransferase (EC 6.3.5.1), encoded by WP_077546045.1 or WP_077547892.1 or WP_077547954.1.
- H2O + NMN => Phosphate + N Ribosylnicotinamide C11H15N2O5 in the cytosol. Nicotinamide ribonucleotide phosphohydrolase (EC 3.1.3.5), encoded by WP_077549348.1 or WP_077549545.1.
- Phosphate + N Ribosylnicotinamide C11H15N2O5 <=> H+ + Nicotinamide + Alpha-D-Ribose 1-phosphate in the cytosol. Purine nucleoside phosphorylase (EC 2.4.2.1), encoded by WP_077548557.1.
- H+ + Nicotinate + Alpha-D-Ribose 1-phosphate => Phosphate + Nicotinate D-ribonucleoside in the cytosol. Nucleotide phosphatase (EC 2.4.2.1), encoded by WP_077548557.1.
- ATP + Nicotinate D-ribonucleoside => ADP + H+ + Nicotinate D-ribonucleotide in the cytosol. Nicotinate D-ribonucleotide synthase (ATP) (EC 2.7.1.173), encoded by WP_077549348.1 or WP_077549545.1.

Subsystem: NAD Metabolism